Coenzyme metabolism > iron-sulfur cluster assembly machinery > cytosolic CIA system > assembly phase > electron donor complex > component DRE2
Ceratophyllum demersum, MapMan bin assignment (PLAZA 5.0)

Identifier: 7.11.3.1.1.1
Parent bin: Coenzyme metabolism > iron-sulfur cluster assembly machinery > cytosolic CIA system > assembly phase > electron donor complex

Genes assigned to this bin (4):
- CDE02G3181
- CDE04G2679
- CDE05G0161
- CDE05G1904
